MapMan bin: Phytohormone action > jasmonic acid > biosynthesis
Species: Tripterygium wilfordii
Database: MapMan bin assignment (PLAZA 5.0)
Identifier: 11.7.1
Parent bin: Phytohormone action > jasmonic acid
Child terms with annotated genes: Phytohormone action > jasmonic acid > biosynthesis > phospholipase A (DAD1) (3); Phytohormone action > jasmonic acid > biosynthesis > 13-lipoxygenase (LOX) (10); Phytohormone action > jasmonic acid > biosynthesis > allene oxidase synthase (AOS) (3); Phytohormone action > jasmonic acid > biosynthesis > allene oxidase cyclase (AOC) (3); Phytohormone action > jasmonic acid > biosynthesis > oxophytodienoate export protein (JASSY) (1); Phytohormone action > jasmonic acid > biosynthesis > oxophytodienoate reductase (OPR3) (1); Phytohormone action > jasmonic acid > biosynthesis > OPC-8:CoA synthetase (ACS) (2); Phytohormone action > jasmonic acid > biosynthesis > OPC-8:CoA oxidase (ACX1) (2); Phytohormone action > jasmonic acid > biosynthesis > acyl-CoA thioesterase (ACH) (2)

Phytohormone action > jasmonic acid > biosynthesis > phospholipase A (DAD1) (3):
TWI14G1213, TWI59G0249, TWI23G0016

Phytohormone action > jasmonic acid > biosynthesis > 13-lipoxygenase (LOX) (10):
TWI34G0324, TWI74G0626, TWI75G1543, TWI60G1382, TWI74G1563, TWI79G1762, TWI36G1405, TWI34G1992, TWI34G1977, TWI36G1110

Phytohormone action > jasmonic acid > biosynthesis > allene oxidase synthase (AOS) (3):
- TWI12G0614
- TWI12G0789
- TWI36G1060

Phytohormone action > jasmonic acid > biosynthesis > allene oxidase cyclase (AOC) (3):
TWI79G1425, TWI75G1012, TWI31G0710

Phytohormone action > jasmonic acid > biosynthesis > oxophytodienoate export protein (JASSY) (1):
- TWI75G0062

Phytohormone action > jasmonic acid > biosynthesis > oxophytodienoate reductase (OPR3) (1):
TWI34G1425

Phytohormone action > jasmonic acid > biosynthesis > OPC-8:CoA synthetase (ACS) (2):
TWI56G0604, TWI56G1158

Phytohormone action > jasmonic acid > biosynthesis > OPC-8:CoA oxidase (ACX1) (2):
- TWI15G0242
- TWI81G0453

Phytohormone action > jasmonic acid > biosynthesis > acyl-CoA thioesterase (ACH) (2):
- TWI14G0050
- TWI59G0062
